Organism: Geodermatophilus sabuli. Proteins placed by automatic annotation (unreviewed entries).

Sub-pathway: AMP from ADP
Step 1 of 1: adenylate kinase (EC 2.7.4.3). Genes: adk (SAMN06893097_102391, A0A285E9K0), adk (GCU56_09605, A0A7K3W2J0)
  AMP + ATP = 2 ADP [RHEA:12973]

Sub-pathway: AMP from adenine
Step 1 of 1: adenine phosphoribosyltransferase (EC 2.4.2.7). Genes: apt (SAMN06893097_101980, A0A285E7V6), apt (GCU56_11425, A0A7K3W2A3)
  AMP + diphosphate = 5-phospho-alpha-D-ribose 1-diphosphate + adenine [RHEA:16609]

Pathway: AMP biosynthesis via salvage pathway (purine metabolism) in Geodermatophilus sabuli.
